A KEGG organism pathway
Organism: Burkholderia vietnamiensis G4 (Prokaryotes > Bacteria > Betaproteobacteria > Burkholderia)
Derived from the reference map by orthology, which does not show that the pathway is active here.

## Genes
- Bcep1808_3849: DNA polymerase III, epsilon subunit [K02342; EC 2.7.7.7]
- Bcep1808_0926: DNA polymerase III, epsilon subunit [K02342; EC 2.7.7.7]
- Bcep1808_1237: DNA polymerase III, epsilon subunit [K02342; EC 2.7.7.7]
- Bcep1808_2402: DNA polymerase III, alpha subunit [K02337; EC 2.7.7.7]
- Bcep1808_1754: DNA polymerase III, subunits gamma and tau [K02343; EC 2.7.7.7]
- Bcep1808_1816: DNA polymerase III, delta prime subunit [K02341; EC 2.7.7.7]
- Bcep1808_0624: DNA polymerase III, delta subunit [K02340; EC 2.7.7.7]
- Bcep1808_2548: DNA polymerase III chi subunit, HolC [K02339; EC 2.7.7.7]
- Bcep1808_0002: DNA polymerase III, beta subunit [K02338; EC 2.7.7.7]
- Bcep1808_1796: primary replicative DNA helicase [K02314; EC 5.6.2.3]
- Bcep1808_6776: primary replicative DNA helicase [K02314; EC 5.6.2.3]
- Bcep1808_1163: DnaB domain protein helicase, C-terminal domain protein [K02314; EC 5.6.2.3]
- Bcep1808_7316: DnaB domain protein helicase, C-terminal domain protein [K02314; EC 5.6.2.3]
- Bcep1808_4263: DNA primase [K02316; EC 2.7.7.101]
- Bcep1808_7308: DNA primase [K02316; EC 2.7.7.101]
- Bcep1808_7652: DNA primase [K02316; EC 2.7.7.101]
- Bcep1808_2882: single-strand binding protein [K03111]
- Bcep1808_6627: single-strand binding protein [K03111]
- Bcep1808_7080: single-strand binding protein [K03111]
- Bcep1808_7304: single-strand binding protein [K03111]
- Bcep1808_2087: ribonuclease H [K03469; EC 3.1.26.4]
- Bcep1808_1238: RNase HI [K03469; EC 3.1.26.4]
- Bcep1808_1911: Ribonuclease H [K03470; EC 3.1.26.4]
- Bcep1808_4248: DNA polymerase I [K02335; EC 2.7.7.7]
- Bcep1808_1931: DNA ligase, NAD-dependent [K01972; EC 6.5.1.2]

The pathway described above: DNA replication - Burkholderia vietnamiensis G4
KEGG pathway bvi03030
Class: Genetic Information Processing > Replication and repair
